# Nicotinate and nicotinamide metabolism - Neoasaia chiangmaiensis
KEGG pathway nch00760
Organism: Neoasaia chiangmaiensis (Prokaryotes > Bacteria > Alphaproteobacteria > Neoasaia)
The steps and any description are KEGG's general ones. This genome's genes are matched to them by orthology.
Class: Metabolism > Metabolism of cofactors and vitamins

## NAD biosynthesis, aspartate => quinolinate => NAD (module M00115, complete in this genome)
(1) L-Aspartate => Iminoaspartate. L-Aspartate + Oxygen <=> Iminoaspartate + Hydrogen peroxide (R00481, EC 1.4.3.16). Catalysed by L-aspartate oxidase: A0U93_08700.
(2) Iminoaspartate => Quinolinate. Quinolinate + 2 H2O + Orthophosphate <=> Iminoaspartate + Glycerone phosphate (R04292, EC 2.5.1.72). Catalysed by quinolinate synthase: A0U93_08705.
(3) Quinolinate => Nicotinate D-ribonucleotide. Nicotinate D-ribonucleotide + Diphosphate + CO2 <=> Quinolinate + 5-Phospho-alpha-D-ribose 1-diphosphate (R03348, EC 2.4.2.19). Catalysed by nicotinate-nucleotide pyrophosphorylase (carboxylating): A0U93_08695.
(4) Nicotinate D-ribonucleotide <=> Deamino-NAD+. ATP + Nicotinate D-ribonucleotide <=> Diphosphate + Deamino-NAD+ (R03005, EC 2.7.7.18). Catalysed by nicotinate-nucleotide adenylyltransferase: A0U93_09290.
(5) Deamino-NAD+ => NAD+. ATP + Deamino-NAD+ + L-Glutamine + H2O <=> AMP + Diphosphate + NAD+ + L-Glutamate (R00257, EC 6.3.5.1). Catalysed by NAD+ synthase (glutamine-hydrolysing): nadE (A0U93_11910).

## Further reactions
- Maleamate => Maleic acid. Maleic acid + Ammonia <=> Maleamate + H2O (R03540, EC 3.5.1.107). Catalysed by maleamate amidohydrolase: A0U93_15435.
- Succinate semialdehyde => Succinate. Succinate semialdehyde + NAD+ + H2O <=> Succinate + NADH + H+ (R00713, EC 1.2.1.16, 1.2.1.24). Catalysed by succinate-semialdehyde dehydrogenase / glutarate-semialdehyde dehydrogenase: A0U93_00915, A0U93_15415, A0U93_15720; succinate-semialdehyde dehydrogenase: A0U93_08340.
- Succinate semialdehyde => Succinate. Succinate semialdehyde + NADP+ + H2O <=> Succinate + NADPH + H+ (R00714, EC 1.2.1.16, 1.2.1.79). Catalysed by succinate-semialdehyde dehydrogenase / glutarate-semialdehyde dehydrogenase: A0U93_00915, A0U93_15415, A0U93_15720; succinate-semialdehyde dehydrogenase: A0U93_08340.
- Nicotinate D-ribonucleotide <=> Nicotinate. Nicotinate D-ribonucleotide + Diphosphate + ADP + Orthophosphate <=> Nicotinate + 5-Phospho-alpha-D-ribose 1-diphosphate + ATP + H2O + H+ (R01724, EC 6.3.4.21). Catalysed by nicotinate phosphoribosyltransferase: A0U93_03780.
- Deamino-NAD+ => Nicotinate D-ribonucleotide. Deamino-NAD+ + H2O <=> AMP + Nicotinate D-ribonucleotide (R03004, EC 3.6.1.9). Catalysed by nucleoside triphosphate diphosphatase: A0U93_12560.
- Nicotinamide => Nicotinate. Nicotinamide + H2O <=> Nicotinate + Ammonia (R01268, EC 3.5.1.19). Catalysed by nicotinamidase/pyrazinamidase: A0U93_14215.
- NAD+ => Nicotinamide D-ribonucleotide. NAD+ + H2O <=> AMP + Nicotinamide D-ribonucleotide (R00103, EC 3.6.1.9). Catalysed by nucleoside triphosphate diphosphatase: A0U93_12560.
- Nicotinamide D-ribonucleotide <=> NAD+. ATP + Nicotinamide D-ribonucleotide <=> Diphosphate + NAD+ (R00137, EC 2.7.7.18). Catalysed by nicotinate-nucleotide adenylyltransferase: A0U93_09290.
- NAD+ => NADP+. ATP + NAD+ <=> ADP + NADP+ (R00104, EC 2.7.1.23). Catalysed by NAD+ kinase: A0U93_01670.
- NAD+ <=> NADP+. NADPH + NAD+ <=> NADP+ + NADH (R00112, EC 1.6.1.1). Catalysed by NAD(P) transhydrogenase: A0U93_12735.
- Nicotinamide D-ribonucleotide => Nicotinate D-ribonucleotide. Nicotinamide D-ribonucleotide + H2O <=> Nicotinate D-ribonucleotide + Ammonia (R02322, EC 3.5.1.42). Catalysed by nicotinamide-nucleotide amidase: A0U93_04615.

## Modules complete in this genome
- NAD biosynthesis, aspartate => quinolinate => NAD (M00115)
